Gut microbiome atlas model msp_0694: Vitamin B6 metabolism
Organism: unclassified Parabacteroides (metagenomic species pangenome msp_0694)
7 reactions.
The model file names no subsystems; reactions are grouped by the subsystem or pathway that their identifiers have in BiGG, VMH, KEGG or MetaCyc, so a group may be only a fragment of its pathway.

1. ATP:pyridoxal 5'-phosphotransferase (rxn00124), EC 2.7.1.35
   ATP + Pyridoxal => ADP + Pyridoxal phosphate  (cytosol)

2. 4-Pyridoxolactone lactonohydrolase (rxn02145), EC 3.1.1.27
   H2O + 4-Pyridoxolactone => H+ + 4-Pyridoxate  (cytosol)

3. 4-phospho-D-erythronate:NAD+ 2-oxidoreductase (rxn02939), EC 1.1.1.290
   NAD + 4-Phosphoerythronate <=> NADH + H+ + 2-Oxo-3-hydroxy-4-phosphobutanoate  (cytosol)

4. O-Phospho-4-hydroxy-L-threonine:2-oxoglutarate aminotransferase (rxn03445), EC 2.6.1.52
   2-Oxoglutarate + 4-(Phosphonooxy)-threonine <=> L-Glutamate + 2-Oxo-3-hydroxy-4-phosphobutanoate  (cytosol)

5. NAD-dependent threonine 4-phosphate dehydrogenase (rxn03951), EC 1.1.1.262
   NAD + 4-(Phosphonooxy)-threonine <=> NADH + H+ + 2-Amino-3-oxo-4-phosphonooxybutyrate  (cytosol)

6. rxn05116
   H+ + 2-Amino-3-oxo-4-phosphonooxybutyrate => CO2 + 3-Amino-2-oxopropyl phosphate  (cytosol)

7. pyridoxine 5'-phosphate synthase (rxn04070), EC 2.6.99.2
   1-deoxy-D-xylulose5-phosphate + 3-Amino-2-oxopropyl phosphate => 2 H2O + Phosphate + 2 H+ + Pyridoxine phosphate  (cytosol)